CTP biosynthesis via de novo pathway in Clohesyomyces aquaticus

Class: Pyrimidine metabolism. Proteins placed by automatic annotation (unreviewed entries).

Sub-pathway: CTP from UDP
Step 2 of 2: CTP synthase (glutamine hydrolyzing) (EC 6.3.4.2). Genes: BCR34DRAFT_675677 (A0A1Y1Z4F8)
  UTP + L-glutamine + ATP + H2O = CTP + L-glutamate + ADP + phosphate + 2 H(+) [RHEA:26426]
